Hydrogen sulfide biosynthesis in Pseudooceanicola batsensis HTCC2597

Class: Sulfur metabolism. Proteins placed by automatic annotation (unreviewed entries).

Sub-pathway: sulfite from sulfate
Step 1 of 3: sulfate adenylyltransferase (EC 2.7.7.4); adenylyl-sulfate kinase (EC 2.7.1.25). Genes: cysC (OB2597_07200, A3TTS5)
  sulfate + ATP + H(+) = adenosine 5'-phosphosulfate + diphosphate [RHEA:18133]
  adenosine 5'-phosphosulfate + ATP = 3'-phosphoadenylyl sulfate + ADP + H(+) [RHEA:24152]
